Gut microbiome atlas model msp_1999: Tyrosine metabolism
Organism: unclassified ML615J-28 Tenericutes (metagenomic species pangenome msp_1999)
3 reactions.
The model file names no subsystems; reactions are grouped by the subsystem or pathway that their identifiers have in BiGG, VMH, KEGG or MetaCyc, so a group may be only a fragment of its pathway.

reaction | equation | compartment | EC | gene rule | PMID
3-Fumarylpyruvate acylhydrolase | H2O + 3-Fumarylpyruvate => Pyruvate + H+ + Fumarate | cytosol | 3.7.1.5 | - | -
4-Hydroxyphenylacetate:CoA ligase (AMP-forming) | ATP + CoA + H+ + 4-Hydroxyphenylacetate => PPi + AMP + 4-Hydroxyphenylacetyl-CoA | cytosol | 6.2.1.30, 6.2.1.- | - | -
3,4-Dihydroxyphenylethyleneglycol:NAD+ oxidoreductase | NADH + H+ + 3,4-Dihydroxymandelaldehyde => NAD + 3,4-Dihydroxyphenylethyleneglycol | cytosol | 1.1.1.1 | - | -